CMP-3-deoxy-D-manno-octulosonate biosynthesis in Chromobacterium sinusclupearum

Class: Nucleotide-sugar biosynthesis. Proteins placed by automatic annotation (unreviewed entries).

Sub-pathway: CMP-3-deoxy-D-manno-octulosonate from 3-deoxy-D-manno-octulosonate and CTP
Step 1 of 1: 3-deoxy-manno-octulosonate cytidylyltransferase (EC 2.7.7.38). Genes: kdsB (C2134_06830, A0A2K4MRR8)
  3-deoxy-alpha-D-manno-oct-2-ulosonate + CTP = CMP-3-deoxy-beta-D-manno-octulosonate + diphosphate [RHEA:23448]
